A KEGG organism pathway
Organism: Podospora bellae-mahoneyi (Eukaryotes > Fungi > Ascomycetes > Sordariomycetes)
The steps and any description are KEGG's general ones. This genome's genes are matched to them by orthology.
Only part of this genome's gene assignments is listed here.

## Interactions and regulation (reference wiring, genes placed by orthology)
  Key: -> activation, -| inhibition, => induced expression, =| repressed expression, --- binding, -+- dissociation, ..> indirect effect, -/- lost interaction, ... state change.
  3',5'-Cyclic AMP -> PKA4/TPK2_2
  STE4 -> RHO1

## Genes
  PKA4 (QC761_118940): cytochrome c oxidase subunit 1 [K04345; EC 2.7.11.11]
  TPK2_2 (QC761_708890): cAMP-dependent protein kinase catalytic subunit [K04345; EC 2.7.11.11]
  RHO1 (QC761_307060): Ras homolog gene family, member A [K04513]
  STE4 (QC761_706570): guanine nucleotide-binding protein G(I)/G(S)/G(T) subunit beta-1 [K04536]
  GPA2 (QC761_123950): guanine nucleotide-binding protein G(i) subunit alpha [K04630]
  GPA1 (QC761_707970): guanine nucleotide-binding protein G(i) subunit alpha [K04630]
  IZH3 (QC761_102970): inc metabolism membrane protein [K07297]

The pathway described above: Hormone signaling - Podospora bellae-mahoneyi
KEGG pathway pbel04081
Class: Environmental Information Processing > Signaling molecules and interaction
